Organism: Phytophthora infestans. Proteins placed by automatic annotation (unreviewed entries).

Sub-pathway: XMP from IMP
Step 1 of 1: IMP dehydrogenase (EC 1.1.1.205). Genes: GN244_ATG04289 (A0A833T6Z5)
  IMP + NAD(+) + H2O = XMP + NADH + H(+) [RHEA:11708]

Pathway: XMP biosynthesis via de novo pathway (purine metabolism) in Phytophthora infestans.
